L-lysine biosynthesis via AAA pathway in Rhodovulum marinum

Class: Amino-acid biosynthesis. Proteins placed by automatic annotation (unreviewed entries).

Sub-pathway: L-lysine from L-alpha-aminoadipate (fungal route)
Step 3 of 3: saccharopine dehydrogenase (NAD(+), L-lysine-forming) (EC 1.5.1.7). Genes: EV662_11024 (A0A4R2PUS4)
  L-saccharopine + NAD(+) + H2O = L-lysine + 2-oxoglutarate + NADH + H(+) [RHEA:12440]
